Organism: Actinomyces urogenitalis DSM 15434. Proteins placed by automatic annotation (unreviewed entries).

Sub-pathway: L-homoserine from L-aspartate
Step 1 of 3: aspartate kinase (EC 2.7.2.4). Genes: HMPREF0058_0981 (C0W537), HMPREF0058_0982 (C0W538)
  L-aspartate + ATP = 4-phospho-L-aspartate + ADP [RHEA:23776]
Step 2 of 3: aspartate-semialdehyde dehydrogenase (EC 1.2.1.11). Genes: asd (HMPREF0058_0983, C0W539)
  L-aspartate 4-semialdehyde + phosphate + NADP(+) = 4-phospho-L-aspartate + NADPH + H(+) [RHEA:24284]
Step 3 of 3: homoserine dehydrogenase (EC 1.1.1.3). Genes: HMPREF0058_2239 (C0W8P5)
  L-homoserine + NAD(+) = L-aspartate 4-semialdehyde + NADH + H(+) [RHEA:15757]
  L-homoserine + NADP(+) = L-aspartate 4-semialdehyde + NADPH + H(+) [RHEA:15761]

Sub-pathway: O-acetyl-L-homoserine from L-homoserine
Step 1 of 1: homoserine O-acetyltransferase (EC 2.3.1.31). Genes: metX (HMPREF0058_1296, C0W602)
  L-homoserine + acetyl-CoA = O-acetyl-L-homoserine + CoA [RHEA:13701]

Not placed at a step:
Other members. Genes: metE (HMPREF0058_1068, C0W5C4)

Pathway: L-methionine biosynthesis via de novo pathway (amino-acid biosynthesis) in Actinomyces urogenitalis DSM 15434.
